Gluconeogenesis in Aeromicrobium terrae

Class: Carbohydrate biosynthesis. Proteins placed by automatic annotation (unreviewed entries).

Member: phosphoenolpyruvate carboxykinase (GTP) (EC 4.1.1.32). Genes: pckG (FHP06_14290, A0A5C8NFF1), pckG (FHP06_08295, A0A5C8NJE8)
  oxaloacetate + GTP = phosphoenolpyruvate + GDP + CO2 [RHEA:10388]
Member: fructose-bisphosphatase (EC 3.1.3.11). Genes: glpX (FHP06_08745, A0A5C8NK12)
  beta-D-fructose 1,6-bisphosphate + H2O = beta-D-fructose 6-phosphate + phosphate [RHEA:11064]
Member: triose-phosphate isomerase (EC 5.3.1.1). Genes: tpiA (FHP06_02770, A0A5C8NQL3)
  D-glyceraldehyde 3-phosphate = dihydroxyacetone phosphate [RHEA:18585]
Member: pyruvate carboxylase (EC 6.4.1.1). Genes: FHP06_12525 (A0A5C8NG66)
  hydrogencarbonate + pyruvate + ATP = oxaloacetate + ADP + phosphate + H(+) [RHEA:20844]
